Two-component system - Aeromicrobium sp. A1-2
KEGG pathway aeb02020
Organism: Aeromicrobium sp. A1-2 (Prokaryotes > Bacteria > Actinomycetota > Aeromicrobium)
Genes are placed on KEGG's reference pathway by orthology. The organism may not use every step.
Class: Environmental Information Processing > Signal transduction

Interactions and regulation (reference wiring, genes placed by orthology):
- Orthophosphate is linked to C6I20_13160 [senX3] (relation type not given).
- C6I20_13160 [senX3] activates C6I20_13165 [regX3] by phosphorylation.
- C6I20_13165 [regX3] induces expression of pstS and C6I20_13160 [senX3].
- C6I20_16325 [mprB] activates C6I20_16330 [mprA] by phosphorylation.
- C6I20_16330 [mprA] induces expression of C6I20_16320 [pepD].
- CO is linked to C6I20_16420 [devS] (relation type not given).
- C6I20_16420 [devS] activates C6I20_16415 [devR] by phosphorylation.
- Nitric oxide is linked to C6I20_16420 [devS] (relation type not given).
- C6I20_11310 [mtrB] activates C6I20_11315 [mtrA] by phosphorylation.
- C6I20_11315 [mtrA] induces expression of C6I20_15480 [dnaA].
- C6I20_09810 [glnD] activates C6I20_09815 [glnB].

Genes:
- C6I20_08170: alkaline phosphatase [K01113; EC 3.1.3.1]
- [EC:3.1.3.1]
- C6I20_13160: two-component sensor histidine kinase [K07768; EC 2.7.13.3]
- C6I20_13165: DNA-binding response regulator [K07776]
- pstS (C6I20_13395): phosphate ABC transporter substrate-binding protein PstS [K02040]
- C6I20_06460: heme
- C6I20_16325: two-component sensor histidine kinase [K07653; EC 2.7.13.3]
- C6I20_16330: DNA-binding response regulator [K07669]
- C6I20_16320: trypsin [K08372; EC 3.4.21.-]
- C6I20_11310: two-component sensor histidine kinase [K07654; EC 2.7.13.3]
- C6I20_11315: DNA-binding response regulator [K07670]
- C6I20_15480: chromosomal replication initiator protein DnaA [K02313]
- C6I20_10760: CoA ester lyase [K01644; EC 4.1.3.34]
- C6I20_01250: NAD-dependent malic enzyme [K00027; EC 1.1.1.38]
- C6I20_10560: NAD-dependent malic enzyme [K00027; EC 1.1.1.38]
- C6I20_07450: nitrate reductase subunit alpha [K00370; EC 1.7.5.1, 1.7.99.-]
- narH (C6I20_07445): nitrate reductase subunit beta [K00371; EC 1.7.5.1, 1.7.99.-]
- narI (C6I20_07435): respiratory nitrate reductase subunit gamma [K00374; EC 1.7.5.1, 1.7.99.-]
- narJ (C6I20_07440): nitrate reductase molybdenum cofactor assembly chaperone [K00373]
- C6I20_16420: histidine kinase [K07682; EC 2.7.13.3]
- C6I20_16415: DNA-binding response regulator [K07695]
- C6I20_12285: Flp family type IVb pilin [K02651]
- C6I20_12290: Flp family type IVb pilin [K02651]
- C6I20_13060: hypothetical protein [K02651]
- cpaB (C6I20_12265): Flp pilus assembly protein CpaB [K02279]
- cpaB (C6I20_13020): Flp pilus assembly protein CpaB [K02279]
- C6I20_12260: pilus assembly protein CpaE [K02282]
- C6I20_13025: hypothetical protein [K02282]
- C6I20_07655: secretion protein [K02283; EC 7.4.2.8]
- C6I20_11165: pilus assembly protein CpaF [K02283; EC 7.4.2.8]
- C6I20_12255: pilus assembly protein CpaF [K02283; EC 7.4.2.8]
- C6I20_13035: secretion protein [K02283; EC 7.4.2.8]
- C6I20_14120: pilus assembly protein CpaF [K02283; EC 7.4.2.8]
- C6I20_07660: hypothetical protein [K12510]
- C6I20_11160: type II secretion system protein F [K12510]
- C6I20_12250: type II secretion system protein F [K12510]
- C6I20_13040: hypothetical protein [K12510]
- C6I20_14115: type II secretion system protein [K12510]
- C6I20_07665: hypothetical protein [K12511]
- C6I20_11155: pilus assembly protein TadB [K12511]
- C6I20_12245: secretion system protein [K12511]
- C6I20_13045: type II secretion protein F [K12511]
- C6I20_14110: type II secretion protein F [K12511]
- C6I20_09810: [protein-PII] uridylyltransferase [K00990; EC 2.7.7.59]
- C6I20_09815: transcriptional regulator [K04751]
- C6I20_05085: glutamine synthetase [K01915; EC 6.3.1.2]
- glnA (C6I20_05350): type I glutamate--ammonia ligase [K01915; EC 6.3.1.2]
- C6I20_02415: acetyl-CoA C-acyltransferase [K00626; EC 2.3.1.9]
- C6I20_03440: acetyl-CoA acetyltransferase [K00626; EC 2.3.1.9]
- C6I20_03890: acetyl-CoA acetyltransferase [K00626; EC 2.3.1.9]
- C6I20_06300: acetyl-CoA C-acyltransferase [K00626; EC 2.3.1.9]
- C6I20_10330: acetyl-CoA C-acyltransferase [K00626; EC 2.3.1.9]
- C6I20_11910: acetyl-CoA acetyltransferase [K00626; EC 2.3.1.9]
- C6I20_15990: acetyl-CoA acetyltransferase [K00626; EC 2.3.1.9]
- C6I20_07275: cyclic nucleotide-binding protein [K10914]
- C6I20_14335: Crp/Fnr family transcriptional regulator [K10914]
- C6I20_07285: glutaminase [K01425; EC 3.5.1.2]
- C6I20_04190: cytochrome ubiquinol oxidase subunit I [K00425; EC 7.1.1.7]
- C6I20_16455: cytochrome ubiquinol oxidase subunit I [K00425; EC 7.1.1.7]
- C6I20_04195: cytochrome
- ubiquinol: oxidase subunit II [K00426; EC 7.1.1.7]
- cydB (C6I20_16450): cytochrome d ubiquinol oxidase subunit II [K00426; EC 7.1.1.7]
- C6I20_13295: hypothetical protein [K25307; EC 3.1.3.48]
- C6I20_13500: UDP-N-acetylglucosamine 2-epimerase (non-hydrolyzing) [K01791; EC 5.1.3.14]
- C6I20_03655: acetyl-CoA C-acyltransferase [K00632; EC 2.3.1.16]
